EMBL GEMs Isoptericola variabilis JZ7: Inorganic Ion Transport and Metabolism
Organism: Isoptericola variabilis JZ7
34 reactions and 15 genes.
The model file names no subsystems; reactions are grouped by the subsystem or pathway that their identifiers have in BiGG, VMH, KEGG or MetaCyc, so a group may be only a fragment of its pathway.

reaction | equation | compartment | EC | gene rule | PMID
CAt6pp: Calcium / sodium antiporter (1:1) | Calcium [cytosol] + Sodium [periplasm] ⇌ Sodium [cytosol] + Calcium [periplasm] | several | - | - | -
CLt3_2pp: Chloride transport out via proton antiport (2:1) (periplasm) | H+ [cytosol] + 2 Chloride [periplasm] → 2 Chloride [cytosol] + H+ [periplasm] | several | - | - | -
COBALT2abcpp: Cobalt (Co+2) ABC transporter (periplasm) | ATP [cytosol] + Co2+ [cytosol] + H2O [cytosol] → ADP [cytosol] + H+ [cytosol] + Phosphate [cytosol] + Co2+ [periplasm] | several | - | WP_069982210.1 | -
COBALT2t3pp: Cobalt (Co+2) transport out via proton antiport (periplasm) | Co2+ [cytosol] + H+ [periplasm] → H+ [cytosol] + Co2+ [periplasm] | several | - | WP_069984300.1 | -
CU2abcpp: Copper (Cu+2) ABC transporter (periplasm) | ATP [cytosol] + Cu2+ [cytosol] + H2O [cytosol] → ADP [cytosol] + H+ [cytosol] + Phosphate [cytosol] + Cu2+ [periplasm] | several | 3.6.3.4 | WP_069982210.1 | -
FDMO: FMNH2-dependent monooxygenase | Reduced FMN + Isethionic acid + O2 → FMN + Glycolaldehyde + H+ + H2O + Sulfite | cytosol | 1.14.14.5 | WP_084818323.1 | -
FDMO2: FMNH2-dependent monooxygenase (methanesulfonate) | Reduced FMN + Methanesulfonate + O2 → Formaldehyde + FMN + H+ + H2O + Sulfite | cytosol | 1.14.14.5 | WP_084818323.1 | -
FDMO3: FMNH2-dependent monooxygenase (ethanesulfonate) | Ethanesulfonate + Reduced FMN + O2 → Acetaldehyde + FMN + H+ + H2O + Sulfite | cytosol | - | WP_084818323.1 | -
FDMO4: FMNH2-dependent monooxygenase (butanesulfonate) | Butanesulfonate + Reduced FMN + O2 → Butanal + FMN + H+ + H2O + Sulfite | cytosol | 1.14.14.5 | WP_084818323.1 | -
FDMO6: FMNH2-dependent monooxygenase (sulfoacetate) | Reduced FMN + O2 + Sulfoacetate → FMN + Glyoxylate + H+ + H2O + Sulfite | cytosol | - | WP_084818323.1 | -
FE2abcpp: Iron (II) transport via ABC system (periplasm) | ATP [cytosol] + H2O [cytosol] + Fe2+ [periplasm] → ADP [cytosol] + Fe2+ [cytosol] + H+ [cytosol] + Phosphate [cytosol] | several | - | WP_069984082.1 | -
FE2t2pp: Iron (II) transport in via proton symport (periplasm) | Fe2+ [periplasm] + H+ [periplasm] → Fe2+ [cytosol] + H+ [cytosol] | several | - | WP_069982985.1 | -
MG2uabcpp: Magnesium (Mg+2) ABC transporter (ubtake, periplasm) | ATP [cytosol] + H2O [cytosol] + Magnesium [periplasm] → ADP [cytosol] + H+ [cytosol] + Magnesium [cytosol] + Phosphate [cytosol] | several | 3.6.3.2 | WP_084817908.1 | -
NAt3_2pp: Sodium proton antiporter (H:NA is 2) (periplasm) | Sodium [cytosol] + 2 H+ [periplasm] → 2 H+ [cytosol] + Sodium [periplasm] | several | - | WP_084818238.1 | -
NAt3pp: Sodium transport out via proton antiport (cytoplasm to periplasm) | Sodium [cytosol] + H+ [periplasm] → H+ [cytosol] + Sodium [periplasm] | several | - | WP_069984325.1 | -
NH4tpp: Ammonia reversible transport (periplasm) | Ammonium [periplasm] ⇌ Ammonium [cytosol] | several | - | none (spontaneous) | -
NI2abcpp: Nickle (Ni+2) ABC transporter (periplasm) | ATP [cytosol] + H2O [cytosol] + Nickel [cytosol] → ADP [cytosol] + H+ [cytosol] + Phosphate [cytosol] + Nickel [periplasm] | several | 3.6.3.24 | WP_069982210.1 | -
NI2t3pp: Nickle (Ni+2) transport out via proton antiport (periplasm) | Nickel [cytosol] + H+ [periplasm] → H+ [cytosol] + Nickel [periplasm] | several | - | WP_069984300.1 | -
NO2t2rpp: Nitrite transport in via proton symport, reversible (periplasm) | H+ [periplasm] + Nitrite [periplasm] ⇌ H+ [cytosol] + Nitrite [cytosol] | several | - | WP_069984654.1 | -
PIt2rpp: Phosphate reversible transport via symport (periplasm) | H+ [periplasm] + Phosphate [periplasm] ⇌ H+ [cytosol] + Phosphate [cytosol] | several | - | WP_069984020.1 | -
SALCHS4FEabcpp: Salmochelin S4 Fe III transport via ABC system periplasm | ATP [cytosol] + H2O [cytosol] + Salmochelin-S4-Fe-III [periplasm] → ADP [cytosol] + H+ [cytosol] + Phosphate [cytosol] + Salmochelin-S4-Fe-III [cytosol] | several | - | - | -
SALCHS4FER1: Salmochelin S4 Fe III reduction Fe III unloading | FADH2 + 2 Salmochelin-S4-Fe-III → FAD + 2 Fe2+ + 2 H+ + 2 Salmochelin-S4 | cytosol | - | - | -
SALCHS4tex: Salmochelin S4 transport secretion periplasm | H+ [periplasm] + Salmochelin-S4 [periplasm] → H+ [cytosol] + Salmochelin-S4 [extracellular space] | several | - | - | -
SO4t2pp: Sulfate transport in via proton symport (periplasm to cytoplasm) | H+ [periplasm] + Sulfate [periplasm] → H+ [cytosol] + Sulfate [cytosol] | several | - | - | -
CD2abcpp: Cadmium (Cd+2) ABC transporter (periplasm) | ATP [cytosol] + Cadmium [cytosol] + H2O [cytosol] → ADP [cytosol] + H+ [cytosol] + Phosphate [cytosol] + Cadmium [periplasm] | several | 3.6.3.46 | WP_069982210.1 | -
CD2tpp: Cadmium (+2) transport in via permease (no H+) | Cadmium [periplasm] → Cadmium [cytosol] | several | - | - | -
CD2t3pp: Cadmium (Cd+2) transport out via proton antiport (periplasm) | Cadmium [cytosol] + H+ [periplasm] → H+ [cytosol] + Cadmium [periplasm] | several | - | WP_069984300.1 | -
Kt2pp: Potassium transport in via proton symport (periplasm) | H+ [periplasm] + Potassium [periplasm] → H+ [cytosol] + Potassium [cytosol] | several | - | WP_069983010.1 | -
Kt3pp: Potassium transport out via proton antiport (periplasm) | Potassium [cytosol] + H+ [periplasm] → H+ [cytosol] + Potassium [periplasm] | several | - | WP_069984325.1 or WP_069984520.1 | -
MN2t3pp: Manganese (Mn+2) transport out via proton antiport (periplasm) | Mn2+ [cytosol] + H+ [periplasm] → H+ [cytosol] + Mn2+ [periplasm] | several | - | WP_069984300.1 | -
MNabc_1: Manganese Mn2 transport via ABC system periplasm | ATP [cytosol] + H2O [cytosol] + Mn2+ [periplasm] → ADP [cytosol] + H+ [cytosol] + Mn2+ [cytosol] + Phosphate [cytosol] | several | 3.6.3.35 | WP_069983734.1 and WP_069984676.1 and WP_069984723.1 | -
ZN2abcpp: Zinc (Zn+2) ABC transporter, efflux (periplasm) | ATP [cytosol] + H2O [cytosol] + Zinc [cytosol] → ADP [cytosol] + H+ [cytosol] + Phosphate [cytosol] + Zinc [periplasm] | several | 3.6.3.5 | WP_069982210.1 | -
ZNabcpp: Zinc (Zn+2) transport via ABC system (periplasm) | ATP [cytosol] + H2O [cytosol] + Zinc [periplasm] → ADP [cytosol] + H+ [cytosol] + Phosphate [cytosol] + Zinc [cytosol] | several | 3.6.3.5 | WP_069983734.1 and WP_069984676.1 and WP_069984723.1 | -
ZN2t3pp: Zinc (Zn+2) transport out via proton antiport (periplasm) | Zinc [cytosol] + H+ [periplasm] → H+ [cytosol] + Zinc [periplasm] | several | - | WP_069984300.1 | -

Genes: WP_069982210.1, WP_069984300.1, WP_084818323.1, WP_069984082.1, WP_069982985.1, WP_069983010.1, WP_069984325.1, WP_069984520.1, WP_084817908.1, WP_069983734.1, WP_069984676.1, WP_069984723.1, WP_084818238.1, WP_069984654.1, WP_069984020.1